Pyrimidine metabolism in Saccharomyces eubayanus
Subsystem of ecModel_batch (Yeast-Species-GEMs, ec_Saccharomyces_eubayanus_GEM), a genome-scale metabolic model of Saccharomyces eubayanus. It holds 81 reactions and 28 genes.

1. ATPase, cytosolic (r_0227), EC 3.6.1.5, 3.6.3.6
   ATP [cytoplasm] + H2O [cytoplasm] => ADP [cytoplasm] + H+ [extracellular] + phosphate [cytoplasm]
   Genes: YND1

2. carbamoyl-phosphate synthase (glutamine-hydrolysing) (r_0250), EC 2.1.3.2, 6.3.5.5
   2 ATP + bicarbonate + H2O + L-glutamine => 2 ADP + carbamoyl phosphate + 2 H+ + L-glutamate + phosphate  (cytoplasm)
   Genes: URA2 and CPA2 and CPA1

3. aspartate carbamoyltransferase (r_0214), EC 2.1.3.2, 6.3.5.5
   carbamoyl phosphate + L-aspartate => H+ + N-carbamoyl-L-aspartate + phosphate  (cytoplasm)
   Genes: URA2

4. dihydroorotase (reversible) (r_0349_REV), EC 3.5.2.3
   H+ + N-carbamoyl-L-aspartate => (S)-dihydroorotate + H2O  (cytoplasm)
   Genes: URA4

5. dihydroorotase (r_0349), EC 3.5.2.3
   (S)-dihydroorotate + H2O => H+ + N-carbamoyl-L-aspartate  (cytoplasm)
   Genes: URA4

6. dihydoorotic acid dehydrogenase (No1) (r_0453No1)
   (S)-dihydroorotate + fumarate + 3.268e-05 prot_A0A0L8RFY9 => orotate + succinate  (cytoplasm)
   Genes: URA1

7. orotate phosphoribosyltransferase (reversible) (r_0820_REV), EC 2.4.2.10
   orotate + PRPP => diphosphate + orotidine 5'-(dihydrogen phosphate)  (cytoplasm)
   Genes: URA5 or URA10

8. orotate phosphoribosyltransferase (r_0820), EC 2.4.2.10
   diphosphate + orotidine 5'-(dihydrogen phosphate) => orotate + PRPP  (cytoplasm)
   Genes: URA5 or URA10

9. uracil phosphoribosyltransferase (r_1074), EC 2.4.2.9
   PRPP + uracil => diphosphate + UMP  (cytoplasm)
   Genes: FUR1

10. orotidine-5'-phosphate decarboxylase (No1) (r_0821No1)
   H+ + orotidine 5'-(dihydrogen phosphate) + 4.8733e-07 prot_A0A0L8RKF9 => CO2 + UMP  (cytoplasm)
   Genes: URA3

11. cytosine deaminase (r_0318), EC 3.5.4.1
   cytosine + H+ + H2O => ammonium + uracil  (cytoplasm)
   Genes: FCY1

12. nucleoside diphosphatase (r_0788), EC 3.6.1.5
   ADP + H2O => AMP + H+ + phosphate  (cytoplasm)
   Genes: YND1

13. nucleoside diphosphatase (r_0789), EC 3.6.1.5
   GDP + H2O => GMP + H+ + phosphate  (cytoplasm)
   Genes: YND1

14. nucleoside diphosphatase (r_0790), EC 3.6.1.5
   H2O + UDP => H+ + phosphate + UMP  (cytoplasm)
   Genes: YND1

15. nucleoside triphosphatase (r_0804), EC 3.6.1.5
   GTP + H2O => GDP + H+ + phosphate  (cytoplasm)
   Genes: FUN12 or DNM1 or YND1

16. uridine hydrolase (r_4045), EC 3.2.2.3
   H2O + uridine => D-ribose + uracil  (cytoplasm)
   Genes: URH1

17. cytidine kinase (GTP) (No1) (r_0315No1)
   cytidine + GTP + 8.6806e-05 prot_A0A0L8RCK7 => CMP + GDP + H+  (cytoplasm)
   Genes: URK1

18. nucleoside diphosphate kinase (No1) (r_0800No1)
   ATP + GDP + 1.3323e-07 prot_A0A0L8RFN4 => ADP + GTP  (cytoplasm)
   Genes: YNK1

19. nucleoside-diphosphate kinase (ATP:UDP) (No1) (r_0811No1)
   ATP + UDP + 1.3323e-07 prot_A0A0L8RFN4 => ADP + UTP  (cytoplasm)
   Genes: YNK1

20. nucleoside triphosphatase (r_0805), EC 3.6.1.5
   H2O + UTP => H+ + phosphate + UDP  (cytoplasm)
   Genes: YND1

21. CTP synthase (glutamine) (No1) (r_0306No1)
   ATP + H2O + L-glutamine + UTP + 4.5687e-05 prot_A0A0L8RMX4 => ADP + CTP + 2 H+ + L-glutamate + phosphate  (cytoplasm)
   Genes: URA7

22. nucleoside triphosphatase (r_0806), EC 3.6.1.5
   CTP + H2O => CDP + H+ + phosphate  (cytoplasm)
   Genes: YND1

23. nucleoside diphosphatase (r_0792), EC 3.6.1.5
   CDP + H2O => CMP + H+ + phosphate  (cytoplasm)
   Genes: YND1

24. nucleoside diphosphate kinase (No1) (r_0795No1)
   ATP + CDP + 1.3323e-07 prot_A0A0L8RFN4 => ADP + CTP  (cytoplasm)
   Genes: YNK1

25. ribonucleotide reductase (arm) (arm_r_0976)
   CDP + TRX1 => pmet_r_0976  (cytoplasm)
   Genes: RNR1 or RNR4 or RNR3 or RNR2

26. ribonucleotide reductase (No1) (r_0976No1)
   0.00095785 prot_A0A0L8RKP0 + pmet_r_0976 => dCDP + H2O + TRX1 disulphide  (cytoplasm)
   Genes: RNR1

27. nucleoside diphosphate kinase (No1) (r_0797No1)
   ATP + dCDP + 1.3323e-07 prot_A0A0L8RFN4 => ADP + dCTP  (cytoplasm)
   Genes: YNK1

28. dCTP deaminase (r_0327), EC 3.5.4.12
   dCTP + H+ + H2O => ammonium + dUTP  (cytoplasm)
   Genes: DCD1

29. nucleoside diphosphate kinase (reversible) (No1) (r_0803_REVNo1)
   ADP + dUTP + 2.0886e-05 prot_A0A0L8RFN4 => ATP + dUDP  (cytoplasm)
   Genes: YNK1

30. nucleoside diphosphate kinase (No1) (r_0803No1)
   ATP + dUDP + 1.3323e-07 prot_A0A0L8RFN4 => ADP + dUTP  (cytoplasm)
   Genes: YNK1

31. ribonucleotide reductase (No2) (r_0976No2)
   0.00095785 prot_A0A0L8RK19 + pmet_r_0976 => dCDP + H2O + TRX1 disulphide  (cytoplasm)
   Genes: RNR4

32. ribonucleotide reductase (No3) (r_0976No3)
   0.00095785 prot_A0A0L8RHA0 + pmet_r_0976 => dCDP + H2O + TRX1 disulphide  (cytoplasm)
   Genes: RNR2

33. CTP synthase (NH3) (No1) (r_0307No1)
   ammonium + ATP + UTP + 4.5687e-05 prot_A0A0L8RMX4 => ADP + CTP + 2 H+ + phosphate  (cytoplasm)
   Genes: URA7

34. purine-nucleoside phosphorylase (No1) (r_0943No1)
   nicotinamide ribose + phosphate + 4.9603e-06 prot_A0A0L8REU9 + 4.9603e-06 prot_A0A0L8REN9 + 4.9603e-06 prot_A0A0L8RPK1 => alpha-D-ribose 1-phosphate(2-) + H+ + nicotinamide  (cytoplasm)
   Genes: URH1 and MEU1 and PNP1

35. guanosine phosphorylase (reversible) (No1) (r_0949_REVNo1)
   alpha-D-ribose 1-phosphate(2-) + guanine + 1.7581e-06 prot_A0A0L8REN9 => guanosine + phosphate  (cytoplasm)
   Genes: PNP1

36. guanosine phosphorylase (No1) (r_0949No1)
   guanosine + phosphate + 4.7081e-06 prot_A0A0L8REN9 => alpha-D-ribose 1-phosphate(2-) + guanine  (cytoplasm)
   Genes: PNP1

37. inosine phosphorylase (reversible) (No1) (r_0951_REVNo1)
   alpha-D-ribose 1-phosphate(2-) + hypoxanthine + 2.1872e-06 prot_A0A0L8REN9 => inosine + phosphate  (cytoplasm)
   Genes: PNP1

38. inosine phosphorylase (No1) (r_0951No1)
   inosine + phosphate + 2.3343e-06 prot_A0A0L8REN9 => alpha-D-ribose 1-phosphate(2-) + hypoxanthine  (cytoplasm)
   Genes: PNP1

39. ribonucleotide reductase (arm) (arm_r_0974)
   ADP + TRX1 => pmet_r_0974  (cytoplasm)
   Genes: RNR1 or RNR4 or RNR3 or RNR2

40. ribonucleotide reductase (No1) (r_0974No1)
   pmet_r_0974 + 0.00095785 prot_A0A0L8RKP0 => dADP + H2O + TRX1 disulphide  (cytoplasm)
   Genes: RNR1

41. nucleoside diphosphate kinase (No1) (r_0796No1)
   ATP + dADP + 1.3323e-07 prot_A0A0L8RFN4 => ADP + dATP  (cytoplasm)
   Genes: YNK1

42. ribonucleotide reductase (No2) (r_0974No2)
   pmet_r_0974 + 0.00095785 prot_A0A0L8RK19 => dADP + H2O + TRX1 disulphide  (cytoplasm)
   Genes: RNR4

43. ribonucleotide reductase (No3) (r_0974No3)
   pmet_r_0974 + 0.00095785 prot_A0A0L8RHA0 => dADP + H2O + TRX1 disulphide  (cytoplasm)
   Genes: RNR2

44. ribonucleotide reductase (arm) (arm_r_0975)
   ADP + TRX1 => pmet_r_0975  (nucleus)
   Genes: RNR1 or RNR4 or RNR3 or RNR2

45. ribonucleotide reductase (No1) (r_0975No1)
   0.00095785 prot_A0A0L8RKP0 [cytoplasm] + pmet_r_0975 [nucleus] => dADP [nucleus] + H2O [nucleus] + TRX1 disulphide [nucleus]
   Genes: RNR1

46. ribonucleotide reductase (No2) (r_0975No2)
   0.00095785 prot_A0A0L8RK19 [cytoplasm] + pmet_r_0975 [nucleus] => dADP [nucleus] + H2O [nucleus] + TRX1 disulphide [nucleus]
   Genes: RNR4

47. ribonucleotide reductase (No3) (r_0975No3)
   0.00095785 prot_A0A0L8RHA0 [cytoplasm] + pmet_r_0975 [nucleus] => dADP [nucleus] + H2O [nucleus] + TRX1 disulphide [nucleus]
   Genes: RNR2

48. ribonucleotide reductase (arm) (arm_r_0977)
   CDP + TRX1 => pmet_r_0977  (nucleus)
   Genes: RNR1 or RNR4 or RNR3 or RNR2

49. ribonucleotide reductase (No1) (r_0977No1)
   0.00095785 prot_A0A0L8RKP0 [cytoplasm] + pmet_r_0977 [nucleus] => dCDP [nucleus] + H2O [nucleus] + TRX1 disulphide [nucleus]
   Genes: RNR1

50. ribonucleotide reductase (No2) (r_0977No2)
   0.00095785 prot_A0A0L8RK19 [cytoplasm] + pmet_r_0977 [nucleus] => dCDP [nucleus] + H2O [nucleus] + TRX1 disulphide [nucleus]
   Genes: RNR4

51. ribonucleotide reductase (No3) (r_0977No3)
   0.00095785 prot_A0A0L8RHA0 [cytoplasm] + pmet_r_0977 [nucleus] => dCDP [nucleus] + H2O [nucleus] + TRX1 disulphide [nucleus]
   Genes: RNR2

52. ribonucleotide reductase (arm) (arm_r_0978)
   GDP + TRX1 => pmet_r_0978  (cytoplasm)
   Genes: RNR1 or RNR4 or RNR3 or RNR2

53. ribonucleotide reductase (No1) (r_0978No1)
   0.00095785 prot_A0A0L8RKP0 + pmet_r_0978 => dGDP + H2O + TRX1 disulphide  (cytoplasm)
   Genes: RNR1

54. nucleoside diphosphate kinase (No1) (r_0798No1)
   ATP + dGDP + 1.3323e-07 prot_A0A0L8RFN4 => ADP + dGTP  (cytoplasm)
   Genes: YNK1

55. ribonucleotide reductase (No2) (r_0978No2)
   0.00095785 prot_A0A0L8RK19 + pmet_r_0978 => dGDP + H2O + TRX1 disulphide  (cytoplasm)
   Genes: RNR4

56. ribonucleotide reductase (No3) (r_0978No3)
   0.00095785 prot_A0A0L8RHA0 + pmet_r_0978 => dGDP + H2O + TRX1 disulphide  (cytoplasm)
   Genes: RNR2

57. ribonucleotide reductase (arm) (arm_r_0979)
   GDP + TRX1 => pmet_r_0979  (nucleus)
   Genes: RNR1 or RNR4 or RNR3 or RNR2

58. ribonucleotide reductase (No1) (r_0979No1)
   0.00095785 prot_A0A0L8RKP0 [cytoplasm] + pmet_r_0979 [nucleus] => dGDP [nucleus] + H2O [nucleus] + TRX1 disulphide [nucleus]
   Genes: RNR1

59. ribonucleotide reductase (No2) (r_0979No2)
   0.00095785 prot_A0A0L8RK19 [cytoplasm] + pmet_r_0979 [nucleus] => dGDP [nucleus] + H2O [nucleus] + TRX1 disulphide [nucleus]
   Genes: RNR4

60. ribonucleotide reductase (No3) (r_0979No3)
   0.00095785 prot_A0A0L8RHA0 [cytoplasm] + pmet_r_0979 [nucleus] => dGDP [nucleus] + H2O [nucleus] + TRX1 disulphide [nucleus]
   Genes: RNR2

61. uridine kinase (ATP:uridine) (arm) (arm_r_1077)
   ATP + uridine => pmet_r_1077  (cytoplasm)
   Genes: DAS2 or URK1

62. uridine kinase (ATP:uridine) (No1) (r_1077No1)
   pmet_r_1077 + 8.6806e-05 prot_A0A0L8RMU8 => ADP + H+ + UMP  (cytoplasm)
   Genes: DAS2

63. uridine kinase (ATP:uridine) (No2) (r_1077No2)
   8.6806e-05 prot_A0A0L8RCK7 + pmet_r_1077 => ADP + H+ + UMP  (cytoplasm)
   Genes: URK1

64. uridine kinase (GTP:uridine) (arm) (arm_r_1078)
   GTP + uridine => pmet_r_1078  (cytoplasm)
   Genes: DAS2 or URK1

65. uridine kinase (GTP:uridine) (No1) (r_1078No1)
   8.6806e-05 prot_A0A0L8RMU8 + pmet_r_1078 => GDP + H+ + UMP  (cytoplasm)
   Genes: DAS2

66. uridine kinase (GTP:uridine) (No2) (r_1078No2)
   8.6806e-05 prot_A0A0L8RCK7 + pmet_r_1078 => GDP + H+ + UMP  (cytoplasm)
   Genes: URK1

67. dCMP deaminase (r_0326), EC 3.5.4.12
   dCMP + H+ + H2O => ammonium + dUMP  (cytoplasm)
   Genes: DCD1

68. thymidylate synthase (r_1045), EC 2.1.1.45
   5,10-methylenetetrahydrofolate + dUMP => dihydrofolic acid + dTMP  (cytoplasm)
   Genes: CDC21

69. dTMP kinase (r_0363), EC 2.7.4.9
   ATP + dTMP => ADP + dTDP  (cytoplasm)
   Genes: CDC8

70. nucleoside diphosphate kinase (No1) (r_0799No1)
   ATP + dTDP + 2.0886e-05 prot_A0A0L8RFN4 => ADP + dTTP  (cytoplasm)
   Genes: YNK1

71. dCMP deaminase (reversible) (r_0326_REV), EC 3.5.4.12
   ammonium + dUMP => dCMP + H+ + H2O  (cytoplasm)
   Genes: DCD1

72. L-allo-threonine dehydrogenase (r_0676), EC 1.1.1.381
   L-allothreonine + NADP(+) => H+ + L-2-amino-3-oxobutanoate + NADPH  (cytoplasm)
   Genes: YMR226C

73. L-allo-threonine dehydrogenase (reversible) (r_0676_REV), EC 1.1.1.381
   H+ + L-2-amino-3-oxobutanoate + NADPH => L-allothreonine + NADP(+)  (cytoplasm)
   Genes: YMR226C

74. L-serine dehydrogenase (r_0690), EC 1.1.1.381
   L-serine + NADP(+) => H+ + L-alpha-formylglycine + NADPH  (cytoplasm)
   Genes: YMR226C

75. nucleoside diphosphatase (r_0793), EC 3.6.1.5
   H2O + IDP => H+ + IMP + phosphate  (cytoplasm)
   Genes: YND1

76. nucleoside triphosphatase (r_0807), EC 3.6.1.5
   H2O + ITP => H+ + IDP + phosphate  (cytoplasm)
   Genes: YND1

77. nucleoside diphosphate kinase (No1) (r_0801No1)
   ATP + IDP + 1.3323e-07 prot_A0A0L8RFN4 => ADP + ITP  (cytoplasm)
   Genes: YNK1

78. nucleoside diphosphate kinase (No1) (r_0802No1)
   ATP + dIDP + 1.3323e-07 prot_A0A0L8RFN4 => ADP + dITP  (cytoplasm)
   Genes: YNK1

79. nucleoside diphosphate kinase (reversible) (No1) (r_0802_REVNo1)
   ADP + dITP + 2.0886e-05 prot_A0A0L8RFN4 => ATP + dIDP  (cytoplasm)
   Genes: YNK1

80. guanosine phosphorylase (No1) (r_0950No1)
   guanosine [mitochondrion] + phosphate [mitochondrion] + 4.7081e-06 prot_A0A0L8REN9 [cytoplasm] => alpha-D-ribose 1-phosphate(2-) [mitochondrion] + guanine [mitochondrion]
   Genes: PNP1

81. guanosine phosphorylase (reversible) (No1) (r_0950_REVNo1)
   alpha-D-ribose 1-phosphate(2-) [mitochondrion] + guanine [mitochondrion] + 1.7581e-06 prot_A0A0L8REN9 [cytoplasm] => guanosine [mitochondrion] + phosphate [mitochondrion]
   Genes: PNP1

Genes: URA2, YND1, CPA2, CPA1, FCY1, DCD1, URA4, CDC8, YMR226C, FUN12, DNM1, URA5, URA10, CDC21, FUR1, URH1, URA7, URK1, URA1, YNK1, URA3, MEU1, PNP1, RNR1, RNR4, RNR3, RNR2, DAS2